Yamadazyma tenuis ATCC 10573
============================

Carbohydrate-active enzymes of this genome, by CAZy family (locus or protein name [GenBank protein]).
Taxonomy ID: 2315449
Lineage: cellular organisms; Eukaryota; Opisthokonta; Fungi; Dikarya; Ascomycota; saccharomyceta; Saccharomycotina; Pichiomycetes; Serinales; Debaryomycetaceae; Yamadazyma
Glycoside Hydrolases (GH) in 76 proteins; GlycosylTransferases (GT) in 81 proteins; Polysaccharide Lyases (PL) in 2 proteins; Carbohydrate Esterases (CE) in 5 proteins; Auxiliary Activitys (AA) in 9 proteins; Carbohydrate-Binding Modules (CBM) in 10 proteins

GH2 (2): PSN45_004677 [WEJ97129.1]; PSN45_002340 [WEJ94840.1]
GH3 (5): PSN45_005326 (fragment) [WEJ97767.1]; PSN45_001634 [WEJ94155.1]; PSN45_003640 (Bgl1_2) [WEJ96104.1]; PSN45_000184 (Bgl5) [WEJ92729.1]; PSN45_002353 (Bgl1_1) [WEJ94853.1]
GH5 (7): PSN45_000183 (Egc2_1) [WEJ92728.1]; PSN45_001773 (Exg3) [WEJ94289.1]; PSN45_003937 [WEJ96398.1]; PSN45_004993 (fragment) [WEJ97442.1]; PSN45_000216 (Egc2_2) [WEJ92760.1]; PSN45_000999 (Exg1) [WEJ93534.1]; PSN45_004999 [WEJ97448.1]
GH13 (2): PSN45_003224 (Mal6) [WEJ95698.1]; PSN45_001231 (Mal9) [WEJ93757.1]
GH13+GH133 (1): PSN45_001022 (Gdb1) [WEJ93555.1]
GH15 (1): PSN45_000749 (Sga1) [WEJ93286.1]
GH16 (5): PSN45_001572 (Crh1) [WEJ94093.1]; PSN45_001198 (Kre6_2) [WEJ93726.1]; PSN45_001162 (Kre6_1) [WEJ93690.1]; PSN45_004263 [WEJ96720.1]; PSN45_002538 (Pfk1) [WEJ95029.1]
GH17 (5): PSN45_001215 (Bgl2) [WEJ93741.1]; PSN45_003532 (Mp65) [WEJ95998.1]; PSN45_002162 (fragment) [WEJ94669.1]; PSN45_001487 [WEJ94010.1]; PSN45_003230 (Scw11) [WEJ95703.1]
GH18 (2): PSN45_002759 (Cht3) [WEJ95246.1]; PSN45_003175 (Cht4) (fragment) [WEJ95651.1]
GH20 (1): PSN45_004310 (Hex1) [WEJ96767.1]
GH27 (1): PSN45_004213 (fragment) [WEJ96671.1]
GH31 (3): PSN45_002918 (Yic1) [WEJ95399.1]; PSN45_001372 [WEJ93895.1]; PSN45_004491 (Rot2) [WEJ96945.1]
GH37 (1): PSN45_001467 (Nth1_1) [WEJ93990.1]
GH38 (1): PSN45_000161 (Ams1) [WEJ92706.1]
GH47 (2): PSN45_002346 (Mns1) [WEJ94846.1]; PSN45_000605 [WEJ93144.1]
GH51 (1): PSN45_003630 [WEJ96094.1]
GH63 (1): PSN45_003948 (Cwh41) [WEJ96409.1]
GH65 (1): PSN45_003910 (Ath1) [WEJ96371.1]
GH72 (2): PSN45_001334 (Gas4) (fragment) [WEJ93857.1]; PSN45_003896 (Gas5) [WEJ96357.1]
GH72+CBM43 (3): PSN45_002269 (Phr2) [WEJ94774.1]; PSN45_004457 (Phr1_2) [WEJ96912.1]; PSN45_001500 [WEJ94023.1]
GH76 (3): PSN45_003189 (Dfg5) [WEJ95665.1]; PSN45_003881 [WEJ96342.1]; PSN45_003350 (Dcw1) [WEJ95822.1]
GH81 (4): PSN45_002450 (Acf2_2) (fragment) [WEJ94947.1]; PSN45_003096 (Acf3) [WEJ95573.1]; PSN45_002350 (Acf2_1) [WEJ94850.1]; PSN45_002451 (Acf2_3) (fragment) [WEJ94948.1]
GH88+GH2 (1): PSN45_000479 (Lac4) [WEJ93020.1]
GH105 (1): PSN45_004019 [WEJ96480.1]
GH114 (1): PSN45_003525 [WEJ95991.1]
GH115 (1): PSN45_003115 [WEJ95592.1]
GH125 (1): PSN45_001545 [WEJ94066.1]
GH127 (1): PSN45_003622 [WEJ96087.1]
GH130 (1): PSN45_003075 [WEJ95555.1]
GH132 (3): PSN45_001959 [WEJ94475.1]; PSN45_004377 (Sim1) [WEJ96833.1]; PSN45_001603 (Sun4) [WEJ94124.1]
GH154 (1): PSN45_000481 [WEJ93022.1]
GHnc (5): PSN45_002687 (Ecm33) [WEJ95174.1]; PSN45_000110 [WEJ92655.1]; PSN45_001260 (Pst1) [WEJ93785.1]; PSN45_003524 [WEJ95990.1]; PSN45_001766 [WEJ94282.1]
GHnc+GHnc (1): PSN45_003379 [WEJ95850.1]
GT1 (3): PSN45_001340 (Alg14) [WEJ93863.1]; PSN45_002381 (Atg26) [WEJ94881.1]; PSN45_000621 (Alg13) [WEJ93160.1]
GT2 (6): PSN45_004472 (Chs2_1) [WEJ96926.1]; PSN45_005288 (Chs2_2) [WEJ97729.1]; PSN45_000483 (Alg5) [WEJ93023.1]; PSN45_004580 [WEJ97033.1]; PSN45_002621 (Chs3) [WEJ95111.1]; PSN45_003835 (Dpm1) [WEJ96298.1]
GT3 (1): PSN45_000920 (Gsy1) [WEJ93457.1]
GT4 (3): PSN45_000762 (Ypo7) [WEJ93299.1]; PSN45_003690 (Spt14) (fragment) [WEJ96154.1]; PSN45_004895 (Alg11) [WEJ97345.1]
GT8 (1): PSN45_003711 (Glg1) [WEJ96175.1]
GT15 (8): PSN45_000832 (Ktr2) [WEJ93369.1]; PSN45_002324 [WEJ94824.1]; PSN45_001511 (Omh4) [WEJ94033.1]; PSN45_002260 (Ktr4) [WEJ94765.1]; PSN45_003276 (Ktr1) [WEJ95749.1]; PSN45_000187 [WEJ92732.1]; PSN45_003666 [WEJ96130.1]; PSN45_003277 (Kre2) [WEJ95750.1]
GT20 (3): PSN45_001951 (Tps2) [WEJ94467.1]; PSN45_001349 (Tps3) [WEJ93872.1]; PSN45_000389 (Tps1) [WEJ92931.1]
GT21 (1): PSN45_002101 (Rga2) [WEJ94610.1]
GT22 (4): PSN45_002550 (Gpi10) [WEJ95041.1]; PSN45_003005 (Smp3) [WEJ95485.1]; PSN45_004834 (Ecm39) (fragment) [WEJ97284.1]; PSN45_004818 (Alg9) (fragment) [WEJ97269.1]
GT24 (1): PSN45_003418 (Kre5) [WEJ95887.1]
GT32 (3): PSN45_000706 (Och1) [WEJ93244.1]; PSN45_004930 (Och1) [WEJ97379.1]; PSN45_002850 (Csh1) (fragment) [WEJ95335.1]
GT33 (1): PSN45_003478 (Alg1) [WEJ95946.1]
GT34 (2): PSN45_001030 [WEJ93563.1]; PSN45_001497 (Mnn11) [WEJ94020.1]
GT35 (1): PSN45_002524 (Gph1) [WEJ95016.1]
GT39 (4): PSN45_003482 (Pmt6) [WEJ95950.1]; PSN45_002218 (Pmt4) [WEJ94724.1]; PSN45_000624 (Pmt1) [WEJ93163.1]; PSN45_003131 [WEJ95608.1]
GT48 (3): PSN45_002271 [WEJ94776.1]; PSN45_001495 (Fks1) [WEJ94018.1]; PSN45_000915 (Gsl2) [WEJ93452.1]
GT50 (1): PSN45_004288 (Gpi14) [WEJ96745.1]
GT57 (2): PSN45_002163 (Alg6) [WEJ94670.1]; PSN45_002231 [WEJ94736.1]
GT58 (1): PSN45_004789 (Alg3) (fragment) [WEJ97240.1]
GT59 (1): PSN45_001179 (Alg10) [WEJ93707.1]
GT62 (4): PSN45_003279 (Sse1) [WEJ95752.1]; PSN45_005182 (Van1) [WEJ97626.1]; PSN45_002618 (Anp1) [WEJ95108.1]; PSN45_003859 [WEJ96322.1]
GT66 (1): PSN45_001418 (Stt3) [WEJ93941.1]
GT71 (21): PSN45_004387 [WEJ96843.1]; PSN45_005340 (Mnn13_13) [WEJ97779.1]; PSN45_004327 (fragment) [WEJ96783.1]; PSN45_001925 [WEJ94441.1]; PSN45_003646 (Mnn13_9) [WEJ96110.1]; PSN45_001248 (Mnn13_3) [WEJ93773.1]; PSN45_004768 (Mnn13_12) [WEJ97220.1]; PSN45_003649 (Mnn13_10) [WEJ96113.1]; PSN45_000002 (Mnn13_1) [WEJ92552.1]; PSN45_003262 [WEJ95735.1]; PSN45_000640 (Mnn13_2) (fragment) [WEJ93179.1]; PSN45_003073 (Mnn13_7) [WEJ95553.1]; PSN45_003668 [WEJ96132.1]; PSN45_001251 (Mnn13_4) (fragment) [WEJ93776.1]; PSN45_001580 (Mnn13_6) [WEJ94101.1]; PSN45_005207 (Mnn2) [WEJ97650.1]; PSN45_003853 [WEJ96316.1]; PSN45_003345 [WEJ95817.1]; PSN45_004764 (Mnn13_11) [WEJ97216.1]; PSN45_003641 (Mnn13_8) [WEJ96105.1]; PSN45_001252 (Mnn13_5) [WEJ93777.1]
GT76 (1): PSN45_003965 (Gpi18) [WEJ96426.1]
GT91 (4): PSN45_003339 (Bmt3_1) [WEJ95812.1]; PSN45_004148 (Bmt3_3) [WEJ96607.1]; PSN45_004803 (Bmt4) [WEJ97254.1]; PSN45_003340 (Bmt3_2) [WEJ95813.1]
PL4 (1): PSN45_000220 [WEJ92764.1]
PL42 (1): PSN45_000478 [WEJ93019.1]
CE4 (4): PSN45_000403 [WEJ92945.1]; PSN45_000397 (fragment) [WEJ92939.1]; PSN45_000398 [WEJ92940.1]; PSN45_003861 (Cda2) [WEJ96324.1]
CE9 (1): PSN45_004900 (Nag2) [WEJ97350.1]
AA1 (3): PSN45_004262 [WEJ96719.1]; PSN45_000006 [WEJ92556.1]; PSN45_004720 (Fet3) [WEJ97172.1]
AA2 (1): PSN45_004936 (Ccp1) [WEJ97385.1]
AA6 (4): PSN45_001736 (Ycp4_2) [WEJ94252.1]; PSN45_003659 (Ycp4_3) [WEJ96123.1]; PSN45_001735 (Ycp4_1) [WEJ94251.1]; PSN45_003660 (Ycp4_4) [WEJ96124.1]
AAnc (1): PSN45_000023 [WEJ92573.1]
CBM18+GH16 (1): PSN45_003270 [WEJ95743.1]
CBM21 (2): PSN45_005279 [WEJ97720.1]; PSN45_003726 [WEJ96190.1]
CBM48 (1): PSN45_001308 (Gal83) [WEJ93832.1]
CBM48+GH13 (1): PSN45_000426 (Glc3) [WEJ92968.1]
CBM50+CBM18+GH18 (1): PSN45_001990 [WEJ94501.1]